Organism: Miscanthus sinensis
Source: MapMan bin assignment (PLAZA 5.0)

Genes assigned to this bin (15):
Misin01G253700, Misin02G248400, Misin03G323700, Misin05G143200, Misin05G211000, Misin05G211100, Misin05G344900, Misin05G345000, Misin06G130800, Misin06G315600, Misin15G201300, Misin15G201400, Misin16G125500, Misin17G101000, MisinT071900

MapMan bin: Lipid metabolism > lipid degradation > triacylglycerol lipase activities > monoacylglycerol lipase
Identifier: 5.7.1.1
Parent bin: Lipid metabolism > lipid degradation > triacylglycerol lipase activities
